Organism: Petunia axillaris
Source: MapMan bin assignment (PLAZA 5.0)

Genes assigned to this bin (1):
- Peaxi162Scf00284g00913

MapMan bin: Cell cycle organisation > mitosis and meiosis > metaphase to anaphase transition > Anaphase-Promoting Complex/Cyclosome (APC/C)-dependent ubiquitination > APC/C E3 ubiquitin protein ligase complex > platform subcomplex > component APC1
Identifier: 13.3.3.1.1.1.1
Parent bin: Cell cycle organisation > mitosis and meiosis > metaphase to anaphase transition > Anaphase-Promoting Complex/Cyclosome (APC/C)-dependent ubiquitination > APC/C E3 ubiquitin protein ligase complex > platform subcomplex
